A KEGG organism pathway
Organism: Nocardioides panacis (Prokaryotes > Bacteria > Actinomycetota > Nocardioides)
Genes are placed on KEGG's reference pathway by orthology. The organism may not use every step.

[Reaction sequence 1]
1) UDP => dUDP. dUDP + Thioredoxin disulfide + H2O <=> Thioredoxin + UDP (R02018, EC 1.17.4.1). Catalysed by ribonucleoside-diphosphate reductase alpha chain: KRR39_05400.
2) dUDP <=> dUTP. ATP + dUDP <=> ADP + dUTP (R02331, EC 2.7.4.6). Catalysed by nucleoside-diphosphate kinase: ndk (KRR39_13515).
3) dUTP => dUMP. dUTP + H2O <=> dUMP + Diphosphate (R02100, EC 3.6.1.23). Catalysed by dUTP diphosphatase: dut (KRR39_06895).
4) dUMP => dTMP. dUMP + 5,10-Methylenetetrahydrofolate <=> Dihydrofolate + dTMP (R02101, EC 2.1.1.45). Catalysed by thymidylate synthase: KRR39_04955.
5) dTMP => dTDP. ATP + dTMP <=> ADP + dTDP (R02094, EC 2.7.4.9). Catalysed by dTMP kinase: tmk (KRR39_18565).
6) dTDP <=> dTTP. ATP + dTDP <=> ADP + dTTP (R02093, EC 2.7.4.6). Catalysed by nucleoside-diphosphate kinase: ndk.

[Reaction sequence 2]
1) ADP => dADP. dADP + Thioredoxin disulfide + H2O <=> Thioredoxin + ADP (R02017, EC 1.17.4.1). Catalysed by ribonucleoside-diphosphate reductase alpha chain: KRR39_05400.
2) dADP => dATP. ATP + dADP <=> ADP + dATP (R01137, EC 2.7.4.6). Catalysed by nucleoside-diphosphate kinase: ndk.
3) New starting compound: GDP => dGDP. dGDP + Thioredoxin disulfide + H2O <=> GDP + Thioredoxin (R02019, EC 1.17.4.1). Catalysed by ribonucleoside-diphosphate reductase alpha chain: KRR39_05400.
4) dGDP => dGTP. ATP + dGDP <=> ADP + dGTP (R01857, EC 2.7.4.6). Catalysed by nucleoside-diphosphate kinase: ndk.
5) New starting compound: CDP => dCDP. dCDP + Thioredoxin disulfide + H2O <=> Thioredoxin + CDP (R02024, EC 1.17.4.1). Catalysed by ribonucleoside-diphosphate reductase alpha chain: KRR39_05400.
6) dCDP <=> dCTP. ATP + dCDP <=> ADP + dCTP (R02326, EC 2.7.4.6). Catalysed by nucleoside-diphosphate kinase: ndk.
7) New starting compound: UDP => dUDP. Reaction R02018 (KRR39_05400), as in step 1 of reaction sequence 1.
8) dUDP <=> dUTP. Reaction R02331 (ndk), as in step 2 of reaction sequence 1.

[Reaction sequence 3 (genes listed for only part of it)]
1) UMP <=> UDP. ATP + UMP <=> ADP + UDP (R00158, EC 2.7.4.22). Catalysed by uridylate kinase: pyrH (KRR39_04520).
2) UDP <=> UTP. ATP + UDP <=> ADP + UTP (R00156, EC 2.7.4.6). Catalysed by nucleoside-diphosphate kinase: ndk.
3) UTP => CTP. Reaction R00571 or R00573. No gene is listed for this step.
4) CTP <=> CDP. ATP + CDP <=> ADP + CTP (R00570, EC 2.7.4.6). Catalysed by nucleoside-diphosphate kinase: ndk.

[Further reactions]
3-Ureidopropionate => beta-Alanine. 3-Ureidopropionate + H2O <=> beta-Alanine + CO2 + Ammonia (R00905, EC 3.5.1.6). Catalysed by beta-ureidopropionase / N-carbamoyl-L-amino-acid hydrolase: KRR39_21685.
(R)-3-Ureidoisobutyrate => (R)-3-Amino-2-methylpropanoate. (R)-3-Ureidoisobutyrate + H2O <=> (R)-3-Amino-2-methylpropanoate + CO2 + Ammonia (R04666, EC 3.5.1.6). Catalysed by beta-ureidopropionase / N-carbamoyl-L-amino-acid hydrolase: KRR39_21685.
L-Glutamine => Carbamoyl phosphate. 2 ATP + L-Glutamine + HCO3- + H2O <=> 2 ADP + Orthophosphate + L-Glutamate + Carbamoyl phosphate (R00575, EC 6.3.5.5). Catalysed by carbamoyl-phosphate synthase large subunit: carB (KRR39_06485); carbamoyl-phosphate synthase small subunit: carA (KRR39_06480).
N-Carbamoyl-L-aspartate <=> (S)-Dihydroorotate. (S)-Dihydroorotate + H2O <=> N-Carbamoyl-L-aspartate (R01993, EC 3.5.2.3). Catalysed by dihydroorotase: KRR39_06470.
(S)-Dihydroorotate <=> Orotate. (S)-Dihydroorotate + Quinone <=> Orotate + Hydroquinone (R01868, EC 1.3.5.2). Catalysed by dihydroorotate dehydrogenase: KRR39_06490.
(S)-Dihydroorotate <=> Orotate. (S)-Dihydroorotate + NAD+ <=> Orotate + H+ + NADH (R01869, EC 1.3.1.14). Catalysed by dihydroorotate dehydrogenase electron transfer subunit: KRR39_06495; dihydroorotate dehydrogenase (NAD+) catalytic subunit: KRR39_06500.
3-Oxopropanoate => 3-Hydroxypropanoate. 3-Hydroxypropanoate + NADP+ <=> 3-Oxopropanoate + NADPH + H+ (R09289, EC 1.1.1.-). Catalysed by 3-hydroxypropanoate dehydrogenase: KRR39_22295.
Uracil => UMP. UMP + Diphosphate <=> Uracil + 5-Phospho-alpha-D-ribose 1-diphosphate (R00966, EC 2.4.2.9). Catalysed by uracil phosphoribosyltransferase: upp (KRR39_18970); pyrimidine operon attenuation protein / uracil phosphoribosyltransferase: pyrR (KRR39_06460).
UMP => Uridine. UMP + H2O <=> Uridine + Orthophosphate (R00963, EC 3.1.3.5). Catalysed by 5'-nucleotidase: KRR39_20410; 5'-nucleotidase: KRR39_23590.
Barbiturate <=> 3-Oxo-3-ureidopropanoate. Barbiturate + H2O <=> 3-Oxo-3-ureidopropanoate (R02139, EC 3.5.2.1). Catalysed by barbiturase: KRR39_11145.
Uracil <=> Pseudouridine 5'-phosphate. Uracil + D-Ribose 5-phosphate <=> Pseudouridine 5'-phosphate + H2O (R01055, EC 4.2.1.70). Catalysed by pseudouridylate synthase: KRR39_05975.
5-Methylbarbiturate <=> 3-Oxo-3-ureidoisobutyrate. 5-Methylbarbiturate + H2O <=> 3-Oxo-3-ureidoisobutyrate (R10777, EC 3.5.2.1). Catalysed by barbiturase: KRR39_11145.
dUMP => dUDP. ATP + dUMP <=> ADP + dUDP (R02098, EC 2.7.4.9). Catalysed by dTMP kinase: tmk.
dUMP => Deoxyuridine. dUMP + H2O <=> Deoxyuridine + Orthophosphate (R02102, EC 3.1.3.5). Catalysed by 5'-nucleotidase: KRR39_20410; 5'-nucleotidase: KRR39_23590.
Deoxyuridine => dUMP. ATP + Deoxyuridine <=> ADP + dUMP (R02099, EC 2.7.1.21). Catalysed by thymidine kinase: KRR39_06805.
Deoxyuridine <=> Uracil. Deoxyuridine + Orthophosphate <=> Uracil + 2-Deoxy-D-ribose 1-phosphate (R02484, EC 2.4.2.4). Catalysed by thymidine phosphorylase: KRR39_14965.
dTMP => Thymidine. dTMP + H2O <=> Thymidine + Orthophosphate (R01569, EC 3.1.3.5). Catalysed by 5'-nucleotidase: KRR39_20410; 5'-nucleotidase: KRR39_23590.
Thymidine => dTMP. ATP + Thymidine <=> ADP + dTMP (R01567, EC 2.7.1.21). Catalysed by thymidine kinase: KRR39_06805.
Thymidine <=> Thymine + 2-Deoxy-D-ribose 1-phosphate. Thymidine + Orthophosphate <=> Thymine + 2-Deoxy-D-ribose 1-phosphate (R01570, EC 2.4.2.4). Catalysed by thymidine phosphorylase: KRR39_14965.
dTTP => dTMP. dTTP + H2O <=> dTMP + Diphosphate (R11323, EC 3.6.1.-). Catalysed by nucleoside triphosphate pyrophosphatase: KRR39_14770.
UTP => UMP. UTP + H2O <=> UMP + Diphosphate (R00662, EC 3.6.1.-). Catalysed by nucleoside triphosphate pyrophosphatase: KRR39_14770.
CTP => CMP. CTP + H2O <=> CMP + Diphosphate (R00515, EC 3.6.1.-). Catalysed by nucleoside triphosphate pyrophosphatase: KRR39_14770.
CMP => Cytidine. CMP + H2O <=> Cytidine + Orthophosphate (R00511, EC 3.1.3.5). Catalysed by 5'-nucleotidase: KRR39_20410; 5'-nucleotidase: KRR39_23590.
CMP <=> CDP. ATP + CMP <=> ADP + CDP (R00512, EC 2.7.4.25). Catalysed by CMP/dCMP kinase: cmk (KRR39_10850).
dCMP => Deoxycytidine. dCMP + H2O <=> Deoxycytidine + Orthophosphate (R01664, EC 3.1.3.5). Catalysed by 5'-nucleotidase: KRR39_20410; 5'-nucleotidase: KRR39_23590.
dCMP <=> dCDP. ATP + dCMP <=> ADP + dCDP (R01665, EC 2.7.4.25). Catalysed by CMP/dCMP kinase: cmk.
2'-Deoxy-5-hydroxymethylcytidine-5'-diphosphate => 2'-Deoxy-5-hydroxymethylcytidine-5'-triphosphate. 2'-Deoxy-5-hydroxymethylcytidine-5'-diphosphate + ATP <=> 2'-Deoxy-5-hydroxymethylcytidine-5'-triphosphate + ADP (R00139, EC 2.7.4.6). Catalysed by nucleoside-diphosphate kinase: ndk.
Deoxycytidine => Deoxyuridine. Deoxycytidine + H2O <=> Deoxyuridine + Ammonia (R02485, EC 3.5.4.5). Catalysed by cytidine deaminase: KRR39_14980.
dCTP => dUTP. dCTP + H2O <=> dUTP + Ammonia (R02325, EC 3.5.4.13). Catalysed by dCTP deaminase: dcd (KRR39_21600).
Cytidine => Uridine. Cytidine + H2O <=> Uridine + Ammonia (R01878, EC 3.5.4.5). Catalysed by cytidine deaminase: KRR39_14980.

The pathway described above: Pyrimidine metabolism - Nocardioides panacis
KEGG pathway nps00240
Class: Metabolism > Nucleotide metabolism
